L-histidine biosynthesis in Burkholderia vietnamiensis G4

Class: Amino-acid biosynthesis. Proteins placed by automatic annotation (unreviewed entries).

Sub-pathway: L-histidine from 5-phospho-alpha-D-ribose 1-diphosphate
Step 5 of 9: imidazole glycerol-phosphate synthase (EC 4.3.2.10); glutaminase (EC 3.5.1.2). Genes: hisH (Bcep1808_0408, A4JAW7)
  5-[(5-phospho-1-deoxy-D-ribulos-1-ylimino)methylamino]-1-(5-phospho-beta-D-ribosyl)imidazole-4-carboxamide + L-glutamine = D-erythro-1-(imidazol-4-yl)glycerol 3-phosphate + 5-amino-1-(5-phospho-beta-D-ribosyl)imidazole-4-carboxamide + L-glutamate + H(+) [RHEA:24793]
  L-glutamine + H2O = L-glutamate + NH4(+) [RHEA:15889]
Step 7 of 9: histidinol-phosphate transaminase (EC 2.6.1.9). Genes: hisC (Bcep1808_0405, A4JAW4), hisC (Bcep1808_2910, A4JHZ8), hisC (Bcep1808_4932, A4JNN6)
  L-histidinol phosphate + 2-oxoglutarate = 3-(imidazol-4-yl)-2-oxopropyl phosphate + L-glutamate [RHEA:23744]
Step 9 of 9: histidinol dehydrogenase (EC 1.1.1.23). Genes: hisD (Bcep1808_0404, A4JAW3)
  L-histidinol + 2 NAD(+) + H2O = L-histidine + 2 NADH + 3 H(+) [RHEA:20641]
